A KEGG organism pathway
Organism: Archaeoglobus veneficus (Prokaryotes > Archaea > Methanobacteriota > Archaeoglobus)
Genes are placed on KEGG's reference pathway by orthology. The organism may not use every step.

Reaction sequence 1
1) 5-Amino-6-(1-D-ribitylamino)uracil => 5-Amino-5-(4-hydroxybenzyl)-6-(D-ribitylimino)-5,6-dihydrouracil. 5-Amino-6-(1-D-ribitylamino)uracil + L-Tyrosine + S-Adenosyl-L-methionine <=> 5-Amino-5-(4-hydroxybenzyl)-6-(D-ribitylimino)-5,6-dihydrouracil + Iminoglycine + L-Methionine + 5'-Deoxyadenosine (R12161, EC 2.5.1.147). Catalysed by 5-amino-6-(D-ribitylamino)uracil---L-tyrosine 4-hydroxyphenyl transferase: Arcve_1610.
2) 5-Amino-5-(4-hydroxybenzyl)-6-(D-ribitylimino)-5,6-dihydrouracil => 7,8-Didemethyl-8-hydroxy-5-deazariboflavin. 5-Amino-5-(4-hydroxybenzyl)-6-(D-ribitylimino)-5,6-dihydrouracil + S-Adenosyl-L-methionine <=> 7,8-Didemethyl-8-hydroxy-5-deazariboflavin + Ammonia + L-Methionine + 5'-Deoxyadenosine (R12162, EC 4.3.1.32). Catalysed by 7,8-didemethyl-8-hydroxy-5-deazariboflavin synthase: Arcve_1611.
3) New starting compound: (2S)-2-Phospholactate => (2S)-Lactyl-2-diphospho-5'-guanosine. (2S)-2-Phospholactate + GTP <=> (2S)-Lactyl-2-diphospho-5'-guanosine + Diphosphate (R09397, EC 2.7.7.68). Catalysed by 2-phospho-L-lactate/phosphoenolpyruvate guanylyltransferase: Arcve_1619.
4) (2S)-Lactyl-2-diphospho-5'-guanosine + 7,8-Didemethyl-8-hydroxy-5-deazariboflavin => Coenzyme F420-0. 7,8-Didemethyl-8-hydroxy-5-deazariboflavin + (2S)-Lactyl-2-diphospho-5'-guanosine <=> Coenzyme F420-0 + GMP (R09398, EC 2.7.8.28). Catalysed by LPPG:FO 2-phospho-L-lactate transferase: Arcve_0317.
5) Coenzyme F420-0 => Coenzyme F420-1. Coenzyme F420-0 + GTP + L-Glutamate <=> Coenzyme F420-1 + GDP + Orthophosphate (R09399, EC 6.3.2.31). Catalysed by coenzyme F420-0:L-glutamate ligase / coenzyme F420-1:gamma-L-glutamate ligase: Arcve_0767.
6) Coenzyme F420-1 => Coenzyme F420. Coenzyme F420-1 + GTP + L-Glutamate <=> Coenzyme F420 + GDP + Orthophosphate (R09400, EC 6.3.2.34). Catalysed by coenzyme F420-0:L-glutamate ligase / coenzyme F420-1:gamma-L-glutamate ligase: Arcve_0767.

Reaction sequence 2
1) CO2 <=> CO. CO + H2O + 2 Oxidized ferredoxin <=> CO2 + 2 Reduced ferredoxin + 2 H+ (R07157, EC 1.2.7.4). Catalysed by anaerobic carbon-monoxide dehydrogenase, CODH/ACS complex subunit alpha: Arcve_1121; anaerobic carbon-monoxide dehydrogenase, CODH/ACS complex subunit epsilon: Arcve_1122.
2) CO => Acetyl-CoA. Acetyl-CoA + 5,6,7,8-Tetrahydromethanopterin <=> CoA + 5-Methyl-5,6,7,8-tetrahydromethanopterin + CO (R09096). Catalysed by acetyl-CoA decarbonylase/synthase, CODH/ACS complex subunit beta: Arcve_1123; acetyl-CoA decarbonylase/synthase, CODH/ACS complex subunit delta: Arcve_1125; acetyl-CoA decarbonylase/synthase, CODH/ACS complex subunit gamma: Arcve_1126. Alternatively: Acetyl-CoA + Tetrahydrosarcinapterin <=> CoA + 5-Methyl-H4SPT + CO (R10219). Catalysed by acetyl-CoA decarbonylase/synthase, CODH/ACS complex subunit beta: Arcve_1123; acetyl-CoA decarbonylase/synthase, CODH/ACS complex subunit delta: Arcve_1125; acetyl-CoA decarbonylase/synthase, CODH/ACS complex subunit gamma: Arcve_1126.

Reaction sequence 3 (genes listed for only part of it)
1) CO2 => Formylmethanofuran. Formylmethanofuran + 2 Oxidized ferredoxin + H2O <=> Methanofuran + 2 Reduced ferredoxin + CO2 + 2 H+ (R03015, EC 1.2.7.12). Catalysed by formylmethanofuran dehydrogenase subunit A: Arcve_0372, Arcve_1115; formylmethanofuran dehydrogenase subunit B: Arcve_0373, Arcve_1110, Arcve_1113; formylmethanofuran dehydrogenase subunit C: Arcve_0371, Arcve_1114; formylmethanofuran dehydrogenase subunit D: Arcve_0374, Arcve_1111; 4Fe-4S ferredoxin: Arcve_1077, Arcve_1118; 4Fe-4S ferredoxin: Arcve_1109.
2) Formylmethanofuran => 5-Formyl-5,6,7,8-tetrahydromethanopterin. Formylmethanofuran + 5,6,7,8-Tetrahydromethanopterin <=> Methanofuran + 5-Formyl-5,6,7,8-tetrahydromethanopterin (R03390, EC 2.3.1.101). Catalysed by formylmethanofuran--tetrahydromethanopterin N-formyltransferase: Arcve_0336, Arcve_1202.
3) 5-Formyl-5,6,7,8-tetrahydromethanopterin <=> 5,10-Methenyltetrahydromethanopterin. 5,10-Methenyltetrahydromethanopterin + H2O <=> 5-Formyl-5,6,7,8-tetrahydromethanopterin + H+ (R03464, EC 3.5.4.27). Catalysed by methenyltetrahydromethanopterin cyclohydrolase: Arcve_2011.
4) 5,10-Methenyltetrahydromethanopterin => 5,10-Methylenetetrahydromethanopterin. 5,10-Methylenetetrahydromethanopterin + Coenzyme F420 + H+ <=> 5,10-Methenyltetrahydromethanopterin + Reduced coenzyme F420 (R04456, EC 1.5.98.1). Catalysed by methylenetetrahydromethanopterin dehydrogenase: Arcve_1338.
5) 5,10-Methylenetetrahydromethanopterin => 5-Methyl-5,6,7,8-tetrahydromethanopterin. 5,10-Methylenetetrahydromethanopterin + Reduced coenzyme F420 <=> 5-Methyl-5,6,7,8-tetrahydromethanopterin + Coenzyme F420 (R04464, EC 1.5.98.2). Catalysed by 5,10-methylenetetrahydromethanopterin reductase: Arcve_1055, Arcve_0808.
6) 5-Methyl-5,6,7,8-tetrahydromethanopterin + Coenzyme M <=> 2-(Methylthio)ethanesulfonate. Reaction R04347. No gene is listed for this step.
7) 2-(Methylthio)ethanesulfonate + Coenzyme B => Methane + Coenzyme M 7-mercaptoheptanoylthreonine-phosphate heterodisulfide. Reaction R04541. No gene is listed for this step.
8) Coenzyme M 7-mercaptoheptanoylthreonine-phosphate heterodisulfide => Coenzyme B + Coenzyme M. Coenzyme B + Coenzyme M + 2 Oxidized ferredoxin <=> Coenzyme M 7-mercaptoheptanoylthreonine-phosphate heterodisulfide + 2 Reduced ferredoxin + 2 H+ (R11931, EC 1.8.7.3). Catalysed by heterodisulfide reductase subunit A2: Arcve_1567, Arcve_1076, Arcve_0533, Arcve_1116, Arcve_1853; heterodisulfide reductase subunit B2: Arcve_1120; heterodisulfide reductase subunit C2: Arcve_1119. Alternatively: Coenzyme B + Coenzyme M + 2 Coenzyme F420 + 2 Reduced ferredoxin + 2 H+ <=> Coenzyme M 7-mercaptoheptanoylthreonine-phosphate heterodisulfide + 2 Reduced coenzyme F420 + 2 Oxidized ferredoxin (R11928, EC 1.8.98.4). Catalysed by heterodisulfide reductase subunit A2: Arcve_1567, Arcve_1076, Arcve_0533, Arcve_1116, Arcve_1853; heterodisulfide reductase subunit B2: Arcve_1120; heterodisulfide reductase subunit C2: Arcve_1119. Alternatively: Coenzyme B + Coenzyme M + 2 Reduced ferredoxin + 2 H+ <=> Coenzyme M 7-mercaptoheptanoylthreonine-phosphate heterodisulfide + 2 Oxidized ferredoxin + 2 Hydrogen (R11943, EC 1.8.98.5). Catalysed by heterodisulfide reductase subunit A2: Arcve_1567, Arcve_1076, Arcve_0533, Arcve_1116, Arcve_1853; heterodisulfide reductase subunit B2: Arcve_1120; heterodisulfide reductase subunit C2: Arcve_1119; F420-non-reducing hydrogenase large subunit: Arcve_1570, Arcve_1855; F420-non-reducing hydrogenase iron-sulfur subunit: Arcve_0532, Arcve_1568, Arcve_2108; F420-non-reducing hydrogenase small subunit: Arcve_1569, Arcve_1854. Alternatively: Coenzyme B + Coenzyme M + 2 Reduced ferredoxin + 2 CO2 + 2 H+ <=> Coenzyme M 7-mercaptoheptanoylthreonine-phosphate heterodisulfide + 2 Oxidized ferredoxin + 2 Formate (R11944, EC 1.8.98.6). Catalysed by formate dehydrogenase (coenzyme F420) beta subunit: Arcve_2107; heterodisulfide reductase subunit A2: Arcve_1567, Arcve_1076, Arcve_0533, Arcve_1116, Arcve_1853; heterodisulfide reductase subunit B2: Arcve_1120; heterodisulfide reductase subunit C2: Arcve_1119; F420-non-reducing hydrogenase iron-sulfur subunit: Arcve_0532, Arcve_1568, Arcve_2108.

Reaction sequence 4 (genes listed for only part of it)
1) D-Glyceraldehyde 3-phosphate => (5-Formylfuran-3-yl)methyl phosphate. (5-Formylfuran-3-yl)methyl phosphate + Orthophosphate + 2 H2O <=> 2 D-Glyceraldehyde 3-phosphate (R10935, EC 4.2.3.153). Catalysed by (5-formylfuran-3-yl)methyl phosphate synthase: Arcve_1618.
2) (5-Formylfuran-3-yl)methyl phosphate => [5-(Aminomethyl)furan-3-yl]methyl phosphate. Reaction R11038. No gene is listed for this step.
3) [5-(Aminomethyl)furan-3-yl]methyl phosphate => [5-(Aminomethyl)furan-3-yl]methyl diphosphate. [5-(Aminomethyl)furan-3-yl]methyl phosphate + ATP <=> [5-(Aminomethyl)furan-3-yl]methyl diphosphate + ADP (R11039, EC 2.7.4.31). Catalysed by 5-(aminomethyl)-3-furanmethanol phosphate kinase: Arcve_1964.
4) New starting compound: L-Tyrosine => Tyramine. L-Tyrosine <=> Tyramine + CO2 (R00736, EC 4.1.1.25). Catalysed by tyrosine decarboxylase / aspartate 1-decarboxylase: Arcve_0276.
5) Tyramine => gamma-Glutamyltyramine. ATP + Tyramine + L-Glutamate <=> ADP + Orthophosphate + gamma-Glutamyltyramine (R10902, EC 6.3.4.24). Catalysed by tyramine---L-glutamate ligase: Arcve_1368.
6) [5-(Aminomethyl)furan-3-yl]methyl diphosphate + gamma-Glutamyltyramine => (4-{4-[2-(gamma-L-Glutamylamino)ethyl]phenoxymethyl}furan-2-yl)methanamine. [5-(Aminomethyl)furan-3-yl]methyl diphosphate + gamma-Glutamyltyramine <=> (4-{4-[2-(gamma-L-Glutamylamino)ethyl]phenoxymethyl}furan-2-yl)methanamine + Diphosphate (R11040, EC 2.5.1.131). Catalysed by (4-(4-[2-(gamma-L-glutamylamino)ethyl]phenoxymethyl)furan-2-yl)methanamine synthase: Arcve_1963.

Reaction sequence 5 (genes listed for only part of it)
1) 3-Phospho-D-glycerate => 3-Phosphonooxypyruvate. 3-Phospho-D-glycerate + NAD+ <=> 3-Phosphonooxypyruvate + NADH + H+ (R01513, EC 1.1.1.95). Catalysed by D-3-phosphoglycerate dehydrogenase / 2-oxoglutarate reductase: Arcve_1526.
2) 3-Phosphonooxypyruvate => O-Phospho-L-serine. Reaction R04173. No gene is listed for this step.
3) O-Phospho-L-serine => L-Serine. O-Phospho-L-serine + H2O <=> L-Serine + Orthophosphate (R00582, EC 3.1.3.3). Catalysed by phosphoserine phosphatase: Arcve_1074.

Further reactions
- Glycine => L-Serine. 5,10-Methylenetetrahydrofolate + Glycine + H2O <=> Tetrahydrofolate + L-Serine (R00945, EC 2.1.2.1). Catalysed by glycine hydroxymethyltransferase: Arcve_0327, Arcve_1098.
- 2-Phospho-D-glycerate <=> Phosphoenolpyruvate. 2-Phospho-D-glycerate <=> Phosphoenolpyruvate + H2O (R00658, EC 4.2.1.11). Catalysed by enolase 1/2/3: Arcve_1595.
- Phosphoenolpyruvate => Oxaloacetate. Orthophosphate + Oxaloacetate <=> H2O + Phosphoenolpyruvate + CO2 (R00345, EC 4.1.1.31). Catalysed by phosphoenolpyruvate carboxylase: Arcve_2006.
- Oxaloacetate => (S)-Malate. (S)-Malate + NAD+ <=> Oxaloacetate + NADH + H+ (R00342, EC 1.1.1.37). Catalysed by malate dehydrogenase: Arcve_1885.
- Acetate <=> Acetyl-CoA. ATP + Acetate + CoA <=> AMP + Diphosphate + Acetyl-CoA (R00235, EC 6.2.1.1). Catalysed by acetyl-CoA synthetase: Arcve_0328, Arcve_0887.
- (2R)-3-Sulfolactate => 3-Sulfopyruvate. (2R)-3-Sulfolactate + NAD+ <=> 3-Sulfopyruvate + NADH + H+ (R07136, EC 1.1.1.37). Catalysed by malate dehydrogenase: Arcve_1885.
- Glycerone phosphate <=> D-Fructose 1,6-bisphosphate. D-Fructose 1,6-bisphosphate <=> Glycerone phosphate + D-Glyceraldehyde 3-phosphate (R01068, EC 4.1.2.13). Catalysed by fructose 1,6-bisphosphate aldolase/phosphatase: Arcve_0905; fructose-bisphosphate aldolase, class I: Arcve_0430; fructose-bisphosphate aldolase / 2-amino-3,7-dideoxy-D-threo-hept-6-ulosonate synthase: Arcve_1168.
- D-Fructose 1,6-bisphosphate => D-Fructose 6-phosphate. D-Fructose 1,6-bisphosphate + H2O <=> D-Fructose 6-phosphate + Orthophosphate (R00762, EC 3.1.3.11). Catalysed by fructose 1,6-bisphosphate aldolase/phosphatase: Arcve_0905.
- D-Ribulose 5-phosphate + Formaldehyde <=> D-arabino-Hex-3-ulose 6-phosphate (R05338, EC 4.1.2.43). Catalysed by bifunctional enzyme Fae/Hps: Arcve_1411; 3-hexulose-6-phosphate synthase / 6-phospho-3-hexuloisomerase: Arcve_1683.
- D-arabino-Hex-3-ulose 6-phosphate <=> D-Fructose 6-phosphate (R05339, EC 5.3.1.27). Catalysed by 6-phospho-3-hexuloisomerase: Arcve_0921; 3-hexulose-6-phosphate synthase / 6-phospho-3-hexuloisomerase: Arcve_1683.
- L-Serine => 5,10-Methylenetetrahydromethanopterin. L-Serine + 5,6,7,8-Tetrahydromethanopterin <=> 5,10-Methylenetetrahydromethanopterin + Glycine + H2O (R09099, EC 2.1.2.1). Catalysed by glycine hydroxymethyltransferase: Arcve_0327, Arcve_1098.
- 2-Phospho-D-glycerate <=> 3-Phospho-D-glycerate (R01518, EC 5.4.2.12). Catalysed by 2,3-bisphosphoglycerate-independent phosphoglycerate mutase: Arcve_0617, Arcve_0410.
- Phosphoenolpyruvate => Enolpyruvoyl-2-diphospho-5'-guanosine. Phosphoenolpyruvate + GTP <=> Enolpyruvoyl-2-diphospho-5'-guanosine + Diphosphate (R12646, EC 2.7.7.105). Catalysed by 2-phospho-L-lactate/phosphoenolpyruvate guanylyltransferase: Arcve_1619.
- Enolpyruvoyl-2-diphospho-5'-guanosine + 7,8-Didemethyl-8-hydroxy-5-deazariboflavin => Dehydro coenzyme F420-0. Enolpyruvoyl-2-diphospho-5'-guanosine + 7,8-Didemethyl-8-hydroxy-5-deazariboflavin <=> GMP + Dehydro coenzyme F420-0 (R12648, EC 2.7.8.28). Catalysed by LPPG:FO 2-phospho-L-lactate transferase: Arcve_0317.
- Formate => CO2. Formate + NAD+ <=> H+ + CO2 + NADH (R00519, EC 1.17.1.9). Catalysed by formate dehydrogenase major subunit: Arcve_0721; formate dehydrogenase iron-sulfur subunit: Arcve_1249, Arcve_0720.
- Formate => CO2. Formate + Coenzyme F420 <=> CO2 + Reduced coenzyme F420 (R10797, EC 1.17.98.3). Catalysed by formate dehydrogenase (coenzyme F420) beta subunit: Arcve_2107.
- Formylmethanofuran => Formate. Formylmethanofuran + H2O <=> Formate + Methanofuran (R08060, EC 1.2.7.12). Catalysed by formylmethanofuran dehydrogenase subunit A: Arcve_0372, Arcve_1115; formylmethanofuran dehydrogenase subunit B: Arcve_0373, Arcve_1110, Arcve_1113; formylmethanofuran dehydrogenase subunit C: Arcve_0371, Arcve_1114; formylmethanofuran dehydrogenase subunit D: Arcve_0374, Arcve_1111; 4Fe-4S ferredoxin: Arcve_1077, Arcve_1118; 4Fe-4S ferredoxin: Arcve_1109.
- Acetyl-CoA => Pyruvate. 2 Reduced ferredoxin + Acetyl-CoA + CO2 + 2 H+ <=> 2 Oxidized ferredoxin + Pyruvate + CoA (R01196, EC 1.2.7.1). Catalysed by pyruvate ferredoxin oxidoreductase alpha subunit: Arcve_0797, Arcve_1207, Arcve_1545; pyruvate ferredoxin oxidoreductase beta subunit: Arcve_1208, Arcve_1546, Arcve_0796; pyruvate ferredoxin oxidoreductase delta subunit: Arcve_1544, Arcve_1206; pyruvate ferredoxin oxidoreductase gamma subunit: Arcve_1205, Arcve_0802, Arcve_0801, Arcve_1543.
- Pyruvate => Phosphoenolpyruvate. ATP + Pyruvate + H2O <=> AMP + Phosphoenolpyruvate + Orthophosphate (R00199, EC 2.7.9.2). Catalysed by pyruvate, water dikinase: Arcve_1512.
- Coenzyme F420 => Reduced coenzyme F420. Coenzyme F420 + Hydrogen <=> Reduced coenzyme F420 (R03025, EC 1.12.98.1). Catalysed by coenzyme F420 hydrogenase subunit beta: Arcve_1117.
- 5,6,7,8-Tetrahydromethanopterin + Formaldehyde => 5,10-Methylenetetrahydromethanopterin. 5,6,7,8-Tetrahydromethanopterin + Formaldehyde <=> 5,10-Methylenetetrahydromethanopterin + H2O (R08058, EC 4.2.1.147). Catalysed by bifunctional enzyme Fae/Hps: Arcve_1411.

Compounds on the reference map, across all species
CO2; Pyruvate; Acetyl-CoA; Acetate; Oxaloacetate; Glycine; Glyoxylate; Formate; L-Serine; Formaldehyde; Phosphoenolpyruvate; L-Tyrosine; D-Fructose 6-phosphate; Tetrahydrofolate; Glycerone phosphate; D-Glyceraldehyde 3-phosphate; Methanol; 5,10-Methylenetetrahydrofolate; (S)-Malate; Hydroxypyruvate; Glycerone; 3-Phospho-D-glycerate; D-Ribulose 5-phosphate; Methylamine; Acetyl phosphate; D-Xylulose 5-phosphate; CO; D-Glycerate; 2-Oxoadipate; D-Fructose 1,6-bisphosphate; Tyramine; Dimethylamine; Trimethylamine; Sulfoacetaldehyde; 2-Phospho-D-glycerate; Methanofuran; Coenzyme F420; Formylmethanofuran; O-Phospho-L-serine; S-Formylglutathione; N-Methyl-L-glutamate; Reduced coenzyme F420; Trimethylamine N-oxide; 5,6,7,8-Tetrahydromethanopterin; 5-Formyl-5,6,7,8-tetrahydromethanopterin; Methane; 3-Phosphonooxypyruvate; Coenzyme M; 2-(Methylthio)ethanesulfonate; 5,10-Methenyltetrahydromethanopterin; L-Malyl-CoA; 5,10-Methylenetetrahydromethanopterin; 5-Methyl-5,6,7,8-tetrahydromethanopterin; Coenzyme B; 5-Amino-6-(1-D-ribitylamino)uracil; Coenzyme M 7-mercaptoheptanoylthreonine-phosphate heterodisulfide; 3-Sulfopyruvate; D-arabino-Hex-3-ulose 6-phosphate; (2R)-O-Phospho-3-sulfolactate; (2R)-3-Sulfolactate; S-(Hydroxymethyl)glutathione; (R)-(Homo)2-citrate; 2-Oxopimelate; 2-Oxosuberate; 7-Oxoheptanoic acid; 7-Mercaptoheptanoic acid; 7-Mercaptoheptanoylthreonine; (-)-threo-Iso(homo)2-citrate; (R)-(Homo)3-citrate; (-)-threo-Iso(homo)3-citrate; 5-Methyl-H4SPT; Tetrahydrosarcinapterin; Coenzyme F420-3; Coenzyme F420-1; Coenzyme F420-0; 7,8-Didemethyl-8-hydroxy-5-deazariboflavin; (2S)-Lactyl-2-diphospho-5'-guanosine; (2S)-2-Phospholactate; cis-(Homo)2-aconitate; cis-(Homo)3-aconitate; gamma-Glutamyltyramine; (5-Formylfuran-3-yl)methyl phosphate; [5-(Aminomethyl)furan-3-yl]methyl phosphate; [5-(Aminomethyl)furan-3-yl]methyl diphosphate; (4-{4-[2-(gamma-L-Glutamylamino)ethyl]phenoxymethyl}furan-2-yl)methanamine; 5-Amino-5-(4-hydroxybenzyl)-6-(D-ribitylimino)-5,6-dihydrouracil; Dehydro coenzyme F420-0; Enolpyruvoyl-2-diphospho-5'-guanosine

The pathway described above: Methane metabolism - Archaeoglobus veneficus
KEGG pathway ave00680
Class: Metabolism > Energy metabolism

Methane is metabolized principally by methanotrophs and methanogens in the global carbon cycle. Methanotrophs consume methane as the only source of carbon, while methanogens produce methane as a metabolic byproduct. Methylotrophs, which are microorganisms that can obtain energy for growth by oxidizing one-carbon compounds, such as methanol and methane, are situated between methanotrophs and methanogens. Methanogens can obtain energy for growth by converting a limited number of substrates to methane under anaerobic conditions. Three types of methanogenic pathways are known: CO2 to methane, methanol to methane, and acetate to methane. Methanogens use 2-mercaptoethanesulfonate (CoM; coenzyme M) as the terminal methyl carrier in methanogenesis and have four enzymes for CoM biosynthesis. Coenzyme B-Coenzyme M heterodisulfide reductase (Hdr), requiring for the final reaction steps of methanogenic pathway, is divided into two types: cytoplasmic HdrABC in most methanogens and membrane-bound HdrED in Methanosarcina species. In methanotrophs and methyltrophs methane is oxidized to form formaldehyde, which is at the diverging point for further oxidation to CO2 for energy source and assimilation for biosynthesis. There are three pathways that convert formaldehyde to C2 or C3 compounds: serine pathway, ribulose monophosphate pathway, and xylulose monophosphate pathway. The first two pathways are found in prokaryotes and the third is found in yeast. As a special case of methylotrophs, various amines can be used as carbon sources in trimethylamine metabolism.

Modules complete in this genome
- F420 biosynthesis, archaea (M00378)
- Acetyl-CoA pathway, CO2 => acetyl-CoA (M00422)

Related pathways
- Glycolysis / Gluconeogenesis; Pentose phosphate pathway; Glycine, serine and threonine metabolism; Lysine biosynthesis; Glyoxylate and dicarboxylate metabolism; Other carbon fixation pathways; Riboflavin metabolism; Folate biosynthesis; Nitrogen metabolism; Sulfur metabolism
